GMP biosynthesis in Microvirga subterranea

Class: Purine metabolism. Proteins placed by automatic annotation (unreviewed entries).

Sub-pathway: GMP from XMP (L-Gln route)
Step 1 of 1: GMP synthase (glutamine-hydrolyzing) (EC 6.3.5.2). Genes: guaA (DES45_103137, A0A370HPJ9)
  XMP + L-glutamine + ATP + H2O = GMP + L-glutamate + AMP + diphosphate + 2 H(+) [RHEA:11680]
